MapMan bin: Solute transport > channels > MIP family > plasma membrane intrinsic protein (PIP)
Species: Oryza sativa ssp. indica
Database: MapMan bin assignment (PLAZA 5.0)
Identifier: 24.3.1.2
Parent bin: Solute transport > channels > MIP family

Genes assigned to this bin (13):
OsR498G0204364100.01 OsR498G0204480100.01 OsR498G0205029100.01 OsR498G0307404900.01 OsR498G0407801400.01 OsR498G0408917700.01 OsR498G0409066100.01 OsR498G0714192100.01 OsR498G0714192300.01 OsR498G0714192500.01 OsR498G0714195500.01 OsR498G0917884300.01 OsR498G1018923100.01
